Organism: Acinetobacter indicus CIP 110367. Proteins placed by automatic annotation (unreviewed entries).

Member: glucosamine-1-phosphate N-acetyltransferase (EC 2.3.1.157); UDP-N-acetylglucosamine diphosphorylase (EC 2.7.7.23). Genes: glmU (P253_02697, V2TY51)
  alpha-D-glucosamine 1-phosphate + acetyl-CoA = N-acetyl-alpha-D-glucosamine 1-phosphate + CoA + H(+) [RHEA:13725]
  N-acetyl-alpha-D-glucosamine 1-phosphate + UTP + H(+) = UDP-N-acetyl-alpha-D-glucosamine + diphosphate [RHEA:13509]
Member: UDP-3-O-(3-hydroxymyristoyl)glucosamine N-acyltransferase (EC 2.3.1.191). Genes: lpxD (P253_00720, V2U6H0)
  a UDP-3-O-[(3R)-3-hydroxyacyl]-alpha-D-glucosamine + a (3R)-hydroxyacyl-[ACP] = a UDP-2-N,3-O-bis[(3R)-3-hydroxyacyl]-alpha-D-glucosamine + holo-[ACP] + H(+) [RHEA:53836]
Member: lipid-A-disaccharide synthase (EC 2.4.1.182). Genes: lpxB (P253_00730, V2U6H6)
  a lipid X + a UDP-2-N,3-O-bis[(3R)-3-hydroxyacyl]-alpha-D-glucosamine = a lipid A disaccharide + UDP + H(+) [RHEA:67828]

Pathway: LPS lipid A biosynthesis (bacterial outer membrane biogenesis) in Acinetobacter indicus CIP 110367.
